EMBL GEMs Aquimixticola soesokkakensis CECT 8620: PHAs Metabolism
Organism: Aquimixticola soesokkakensis CECT 8620
24 reactions and 2 genes.
The model file names no subsystems; reactions are grouped by the subsystem or pathway that their identifiers have in BiGG, VMH, KEGG or MetaCyc, so a group may be only a fragment of its pathway.

- (R)-3-Hydroxydecanoyl-[acyl-carrier protein] + CoA ⇌ Acyl carrier protein + (R)-Hydroxydecanoyl-CoA in the cytosol. 3 Hydroxyacyl ACPCoA Transacylase, no gene assigned.
- (R)-3-Hydroxydodecanoyl-[acyl-carrier protein] + CoA ⇌ Acyl carrier protein + (R)-3-Hydroxydodecanoyl-CoA in the cytosol. 3 Hydroxyacyl ACPCoA Transacylase, no gene assigned.
- (R)-3-Hydroxytetradecanoyl-[acyl-carrier protein] + CoA ⇌ Acyl carrier protein + (R)-3-hydroxytetradecanoyl-coa in the cytosol. 3 Hydroxyacyl ACPCoA Transacylase, no gene assigned.
- (R)-3-Hydroxyhexanoyl-[acyl-carrier protein] + CoA ⇌ Acyl carrier protein + (R)-Hydroxyhexanoyl-CoA in the cytosol. 3 Hydroxyacyl ACPCoA Transacylase, no gene assigned.
- (R)-3-Hydroxyoctanoyl-[acyl-carrier protein] + CoA ⇌ Acyl carrier protein + (R)-Hydroxyoctanoyl-CoA in the cytosol. 3 Hydroxyacyl ACPCoA Transacylase, no gene assigned.
- (R)-Hydroxyoctanoyl-CoA + Medium-chain length Polyhydroxyalkanoate growing. → CoA + C8:0-Medium-chain length Polyhydroxyalkanoate. in the cytosol. PHAPC80, encoded by WP_085836868.1.
- CoA + C8:0-Medium-chain length Polyhydroxyalkanoate. → (R)-Hydroxyoctanoyl-CoA + Medium-chain length Polyhydroxyalkanoate growing. in the cytosol. DPHAPC80, no gene assigned.
- 3-Oxooctanoyl-CoA + H+ + NADPH ⇌ NADP+ + (R)-Hydroxyoctanoyl-CoA in the cytosol. 3R  3 Hydroxyacyl CoANADP oxidoreductase (EC 1.1.1.36), encoded by WP_085836569.1.
- (R)-Hydroxydecanoyl-CoA + Medium-chain length Polyhydroxyalkanoate growing. → CoA + C10:0-Medium-chain length Polyhydroxyalkanoate. in the cytosol. PHAPC100, encoded by WP_085836868.1.
- CoA + C10:0-Medium-chain length Polyhydroxyalkanoate. → (R)-Hydroxydecanoyl-CoA + Medium-chain length Polyhydroxyalkanoate growing. in the cytosol. DPHAPC100, no gene assigned.
- 3-Oxodecanoyl-CoA + H+ + NADPH ⇌ NADP+ + (R)-Hydroxydecanoyl-CoA in the cytosol. 3R  3 Hydroxyacyl CoANADP oxidoreductase (EC 1.1.1.36), encoded by WP_085836569.1.
- (R)-3-Hydroxydodecanoyl-CoA + Medium-chain length Polyhydroxyalkanoate growing. → CoA + C12:0-Medium-chain length Polyhydroxyalkanoate. in the cytosol. PHAPC120, encoded by WP_085836868.1.
- CoA + C12:0-Medium-chain length Polyhydroxyalkanoate. → (R)-3-Hydroxydodecanoyl-CoA + Medium-chain length Polyhydroxyalkanoate growing. in the cytosol. DPHAPC120, no gene assigned.
- 3-Oxododecanoyl-CoA + H+ + NADPH ⇌ NADP+ + (R)-3-Hydroxydodecanoyl-CoA in the cytosol. R  Hydroxyacyl CoANADP oxidoreductase, encoded by WP_085836569.1.
- (R)-Hydroxydodecanoyl-5-en-CoA + Medium-chain length Polyhydroxyalkanoate growing. → CoA + C12:1-Medium-chain length Polyhydroxyalkanoate. in the cytosol. PHAPC121, encoded by WP_085836868.1.
- CoA + C12:1-Medium-chain length Polyhydroxyalkanoate. → (R)-Hydroxydodecanoyl-5-en-CoA + Medium-chain length Polyhydroxyalkanoate growing. in the cytosol. DPHAPC121, no gene assigned.
- (R)-3-hydroxytetradecanoyl-coa + Medium-chain length Polyhydroxyalkanoate growing. → CoA + C14:0-Medium-chain length Polyhydroxyalkanoate. in the cytosol. PHAPC140, encoded by WP_085836868.1.
- CoA + C14:0-Medium-chain length Polyhydroxyalkanoate. → (R)-3-hydroxytetradecanoyl-coa + Medium-chain length Polyhydroxyalkanoate growing. in the cytosol. DPHAPC140, no gene assigned.
- 3-Oxotetradecanoyl-CoA + H+ + NADPH ⇌ NADP+ + (R)-3-hydroxytetradecanoyl-coa in the cytosol. 3R  3 Hydroxyacyl CoANADP oxidoreductase (EC 1.1.1.36), encoded by WP_085836569.1.
- (R)-3-hydroxy-cis-myristol-7-eoyl-CoA + Medium-chain length Polyhydroxyalkanoate growing. → CoA + C14:1-Medium-chain length Polyhydroxyalkanoate. in the cytosol. PHAPC141, encoded by WP_085836868.1.
- CoA + C14:1-Medium-chain length Polyhydroxyalkanoate. → (R)-3-hydroxy-cis-myristol-7-eoyl-CoA + Medium-chain length Polyhydroxyalkanoate growing. in the cytosol. DPHAPC141, no gene assigned.
- (R)-Hydroxyhexanoyl-CoA + Medium-chain length Polyhydroxyalkanoate growing. → CoA + C6:0-Medium-chain length Polyhydroxyalkanoate in the cytosol. PHAPC60, encoded by WP_085836868.1.
- CoA + C6:0-Medium-chain length Polyhydroxyalkanoate → (R)-Hydroxyhexanoyl-CoA + Medium-chain length Polyhydroxyalkanoate growing. in the cytosol. DPHAPC60, no gene assigned.
- 3-Oxohexanoyl-CoA + H+ + NADPH ⇌ NADP+ + (R)-Hydroxyhexanoyl-CoA in the cytosol. 3R  3 Hydroxyacyl CoANADP oxidoreductase (EC 1.1.1.36), encoded by WP_085836569.1.